Pathway: Polycomb repressive complex - Cyphomyrmex costatus
KEGG pathway ccoa03083
Organism: Cyphomyrmex costatus (Eukaryotes > Animals > Insects > Hymenoptera)
Projected from a reference pathway through KEGG orthologs, so not all of it need apply to this organism.
Only part of this genome's gene assignments is listed here.
Class: Genetic Information Processing > Chromosome

Genes
* SkpA (108782706): S-phase kinase-associated protein 1 [K03094]
* CkIIbeta (108772035): casein kinase II subunit beta [K03115]
* Max (108780499): Max protein [K04453]
* 108775851: E1A/CREB-binding protein [K04498; EC 2.3.1.48]
* Dp (108772723): transcription factor Dp-1 [K04683]
* 108778320: histone deacetylase Rpd3-like [K06067; EC 3.5.1.98]
* HDAC1 (108783511): histone deacetylase Rpd3-like [K06067; EC 3.5.1.98]
* eff (108783314): ubiquitin-conjugating enzyme E2 D [K06689; EC 2.3.2.23]
* 108781580: transcription factor YY [K09201]
* FoxK (108779142): forkhead box protein K [K09404]
* sxc (108778072): protein O-GlcNAc transferase [K09667; EC 2.4.1.255]
* 108782653: F-box and leucine-rich repeat protein 10/11 [K10276; EC 1.14.11.27]
* Sce (108779085): E3 ubiquitin-protein ligase RNF1/2 [K10695; EC 2.3.2.27]
* Caf1-55 (108775942): histone-binding protein RBBP4 [K10752]
* E(z) (108772523): [histone H3]-lysine27 N-trimethyltransferase EZH2 [K11430; EC 2.1.1.356]
* 108773740: chromobox protein 8 [K11455]
* Scm (108777712): polycomb protein SCMH1 [K11461]
* 108775331: polycomb protein EED [K11462]
* Su(z)12 (108776836): polycomb protein SUZ12 [K11463]
* RYBP (108781576): YY1-associated factor 2 [K11468]
* Asx (108781529): additional sex combs-like protein [K11471]
* Jarid2 (108775535): protein Jumonji [K11478]
* aurB (108778503): aurora kinase B [K11479; EC 2.7.11.1]
* Pcl (108774976): metal regulatory transcription factor 2 [K11485]
* l(3)73Ah (108779699): polycomb group RING finger protein 3 [K11488]
* wap (108773263): DDB1- and CUL4-associated factor 7 [K11805]
* Usp7 (108772011): ubiquitin carboxyl-terminal hydrolase 7 [K11838; EC 3.4.19.12]
* Usp16-45 (108780413): ubiquitin carboxyl-terminal hydrolase 16/45 [K11844; EC 3.4.19.12]
* 108780933: pre-rRNA-processing protein IPI1 [K14827]
* wds (108773664): COMPASS component SWD3 [K14963]
* Hcf (108781744): host cell factor 1 [K14966]
* jing (108782685): zinc finger protein AEBP2 [K17452]
* 108772098: methyl-CpG-binding domain protein 5 [K23219]
